Proline degradation in Marmoricola solisilvae YR1

Genome GCF_031656915.1 (Actinomycetota); 2 of 2 orthologous groups present.

- AdhE, Succinate-semialdehyde dehydrogenase (COG1012; EC 1.2.1.16): Q9R13_RS01030 (WP_310963180.1, 503 aa), Q9R13_RS02675 (WP_310963510.1, 486 aa), Q9R13_RS03865 (WP_310963757.1, 457 aa), Q9R13_RS04745 (WP_310963938.1, 495 aa), Q9R13_RS05550 (WP_310964075.1, 502 aa), Q9R13_RS07140 (WP_310964375.1, 545 aa), Q9R13_RS07555 (WP_310964461.1, 496 aa), Q9R13_RS07560 (WP_310964462.1, 285 aa), Q9R13_RS08510 (WP_310964669.1, 540 aa), Q9R13_RS10650 (WP_310961158.1, 528 aa), Q9R13_RS11115 (WP_310961247.1, 465 aa), Q9R13_RS11485 (WP_310961317.1, 511 aa), Q9R13_RS13410 (WP_310961677.1, 478 aa), Q9R13_RS14955 (WP_310961968.1, 565 aa), Q9R13_RS15540 (WP_310962082.1, 530 aa), Q9R13_RS16630 (WP_310962288.1, 525 aa), Q9R13_RS17490 (WP_310962453.1, 516 aa), Q9R13_RS17745 (WP_310962503.1, 491 aa)
- PutA, Proline dehydrogenase (COG0506; EC 1.5.5.2): Q9R13_RS12075 (WP_310961429.1, 309 aa)
